Tricarboxylic acid cycle in Treponema saccharophilum DSM 2985

Class: Carbohydrate metabolism. Proteins placed by automatic annotation (unreviewed entries).

Sub-pathway: isocitrate from oxaloacetate
Step 1 of 2: citrate synthase (unknown stereospecificity) (EC 2.3.3.16); citrate (Si)-synthase (EC 2.3.3.1). Genes: TresaDRAFT_2086 (H7EIY7)
  oxaloacetate + acetyl-CoA + H2O = citrate + CoA + H(+) [RHEA:16845]
Step 2 of 2: aconitate hydratase (EC 4.2.1.3). Genes: TresaDRAFT_0128 (H7EP22)
  citrate = D-threo-isocitrate [RHEA:10336]
